Clusters of the STRING functional association network
Organism: Kuraishia capsulata CBS 1993

Histone deacetylase binding, and Activation of the AP-1 family of transcription factors: W6MF37_9ASCO, W6MG14_9ASCO, W6MLI0_9ASCO, W6MT13_9ASCO, W6MUA3_9ASCO, W6MXK7_9ASCO
Intra-Golgi and retrograde Golgi-to-ER traffic: W6MFI7_9ASCO, W6MFK9_9ASCO, W6MFW9_9ASCO, W6MG95_9ASCO, W6MGV9_9ASCO, W6MGX8_9ASCO, W6MHM5_9ASCO, W6MHV9_9ASCO, W6MHW9_9ASCO, W6MIR1_9ASCO, W6MJ46_9ASCO, W6MJC0_9ASCO, W6MJF7_9ASCO, W6MJI0_9ASCO, W6MJK2_9ASCO, W6MJP7_9ASCO, W6MKG2_9ASCO, W6ML63_9ASCO, W6ML87_9ASCO, W6MLF2_9ASCO, W6MLW0_9ASCO, W6MM74_9ASCO, W6MMC7_9ASCO, W6MMF2_9ASCO, W6MMQ8_9ASCO, W6MNE9_9ASCO, W6MNP9_9ASCO, W6MPS6_9ASCO, W6MPX7_9ASCO, W6MPZ6_9ASCO, W6MQB4_9ASCO, W6MQG1_9ASCO, W6MQI5_9ASCO, W6MQN3_9ASCO, W6MQV6_9ASCO, W6MQW6_9ASCO, W6MR92_9ASCO, W6MS94_9ASCO, W6MT12_9ASCO, W6MT90_9ASCO, W6MTA4_9ASCO, W6MTN7_9ASCO, W6MU15_9ASCO, W6MUH8_9ASCO, W6MUI2_9ASCO, W6MUJ8_9ASCO, W6MUL7_9ASCO, W6MVF8_9ASCO, W6MVT1_9ASCO, W6MW96_9ASCO, W6MWK0_9ASCO, W6MWK6_9ASCO, W6MWS8_9ASCO, W6MX58_9ASCO, W6MXK1_9ASCO, W6MXP4_9ASCO, W6MXV9_9ASCO
SNAP receptor activity, and Retrograde transport at the Trans-Golgi-Network: W6MFI7_9ASCO, W6MFK9_9ASCO, W6MHM5_9ASCO, W6MIR1_9ASCO, W6MJ46_9ASCO, W6MJK2_9ASCO, W6MJP7_9ASCO, W6MKG2_9ASCO, W6ML63_9ASCO, W6ML87_9ASCO, W6MLW0_9ASCO, W6MMF2_9ASCO, W6MMQ8_9ASCO, W6MNE9_9ASCO, W6MNP9_9ASCO, W6MPS6_9ASCO, W6MPX7_9ASCO, W6MPZ6_9ASCO, W6MQI5_9ASCO, W6MQN3_9ASCO, W6MQV6_9ASCO, W6MQW6_9ASCO, W6MT90_9ASCO, W6MTA4_9ASCO, W6MTN7_9ASCO, W6MU15_9ASCO, W6MUI2_9ASCO, W6MUJ8_9ASCO, W6MUL7_9ASCO, W6MVF8_9ASCO, W6MVT1_9ASCO, W6MWK0_9ASCO, W6MWK6_9ASCO, W6MWS8_9ASCO, W6MX58_9ASCO, W6MXP4_9ASCO
SNAP receptor activity, and Retrograde transport at the Trans-Golgi-Network: W6MFI7_9ASCO, W6MFK9_9ASCO, W6MHM5_9ASCO, W6MIR1_9ASCO, W6MJ46_9ASCO, W6MJK2_9ASCO, W6MJP7_9ASCO, W6MKG2_9ASCO, W6ML87_9ASCO, W6MLW0_9ASCO, W6MMF2_9ASCO, W6MMQ8_9ASCO, W6MPX7_9ASCO, W6MPZ6_9ASCO, W6MQI5_9ASCO, W6MQN3_9ASCO, W6MQV6_9ASCO, W6MQW6_9ASCO, W6MT90_9ASCO, W6MTA4_9ASCO, W6MTN7_9ASCO, W6MU15_9ASCO, W6MUI2_9ASCO, W6MUJ8_9ASCO, W6MUL7_9ASCO, W6MVF8_9ASCO, W6MVT1_9ASCO, W6MWK0_9ASCO, W6MWS8_9ASCO, W6MXP4_9ASCO
SNAP receptor activity, and Vesicle fusion with Golgi apparatus: W6MFI7_9ASCO, W6MFK9_9ASCO, W6MIR1_9ASCO, W6MJP7_9ASCO, W6MKG2_9ASCO, W6ML87_9ASCO, W6MLW0_9ASCO, W6MMF2_9ASCO, W6MMQ8_9ASCO, W6MPX7_9ASCO, W6MPZ6_9ASCO, W6MQN3_9ASCO, W6MQV6_9ASCO, W6MQW6_9ASCO, W6MT90_9ASCO, W6MTN7_9ASCO, W6MUL7_9ASCO, W6MVF8_9ASCO, W6MWK0_9ASCO, W6MWS8_9ASCO, W6MXP4_9ASCO
Vesicle fusion with Golgi apparatus, and SNARE complex: W6MFI7_9ASCO, W6MFK9_9ASCO, W6MIR1_9ASCO, W6MJP7_9ASCO, W6MLW0_9ASCO, W6MMF2_9ASCO, W6MPX7_9ASCO, W6MQN3_9ASCO, W6MUL7_9ASCO, W6MVF8_9ASCO, W6MWK0_9ASCO, W6MWS8_9ASCO
SNARE complex: W6MIR1_9ASCO, W6MJP7_9ASCO, W6MLW0_9ASCO, W6MMF2_9ASCO, W6MQN3_9ASCO, W6MWS8_9ASCO
SNARE, and Synaptobrevin: W6MKG2_9ASCO, W6ML87_9ASCO, W6MMQ8_9ASCO, W6MT90_9ASCO, W6MTN7_9ASCO, W6MXP4_9ASCO
Golgi transport complex: W6MJ46_9ASCO, W6MJK2_9ASCO, W6MQI5_9ASCO, W6MTA4_9ASCO, W6MU15_9ASCO, W6MUI2_9ASCO
Mixed, incl. Dsl1/NZR complex, and Sec20: W6ML63_9ASCO, W6MNE9_9ASCO, W6MNP9_9ASCO, W6MPS6_9ASCO, W6MWK6_9ASCO, W6MX58_9ASCO
COPI vesicle coat, and Transmembrane emp24 domain-containing protein: W6MFW9_9ASCO, W6MG95_9ASCO, W6MGV9_9ASCO, W6MGX8_9ASCO, W6MHV9_9ASCO, W6MHW9_9ASCO, W6MJF7_9ASCO, W6MJI0_9ASCO, W6MLF2_9ASCO, W6MM74_9ASCO, W6MQB4_9ASCO, W6MS94_9ASCO, W6MT12_9ASCO, W6MUH8_9ASCO, W6MW96_9ASCO, W6MXK1_9ASCO, W6MXV9_9ASCO
COPI vesicle coat, and VxPx cargo-targeting to cilium: W6MFW9_9ASCO, W6MGV9_9ASCO, W6MGX8_9ASCO, W6MHV9_9ASCO, W6MHW9_9ASCO, W6MJI0_9ASCO, W6MLF2_9ASCO, W6MM74_9ASCO, W6MS94_9ASCO, W6MUH8_9ASCO, W6MW96_9ASCO, W6MXV9_9ASCO
COPI vesicle coat: W6MFW9_9ASCO, W6MGV9_9ASCO, W6MHV9_9ASCO, W6MHW9_9ASCO, W6MLF2_9ASCO, W6MM74_9ASCO, W6MS94_9ASCO
Transmembrane emp24 domain-containing protein: W6MG95_9ASCO, W6MJF7_9ASCO, W6MQB4_9ASCO, W6MT12_9ASCO, W6MXK1_9ASCO
Exocytosis: W6MFZ0_9ASCO, W6MGG0_9ASCO, W6MLS0_9ASCO, W6MN93_9ASCO, W6MNR1_9ASCO, W6MP49_9ASCO, W6MQP3_9ASCO, W6MRT2_9ASCO, W6MSL8_9ASCO, W6MSS9_9ASCO, W6MT22_9ASCO, W6MTH8_9ASCO, W6MUC7_9ASCO, W6MW44_9ASCO, W6MXE0_9ASCO, W6MXT6_9ASCO
Exocyst, and Rab subfamily of small GTPases: W6MFZ0_9ASCO, W6MGG0_9ASCO, W6MLS0_9ASCO, W6MN93_9ASCO, W6MP49_9ASCO, W6MSL8_9ASCO, W6MSS9_9ASCO, W6MUC7_9ASCO, W6MW44_9ASCO, W6MXE0_9ASCO
Exocyst: W6MFZ0_9ASCO, W6MP49_9ASCO, W6MSL8_9ASCO, W6MUC7_9ASCO, W6MXE0_9ASCO
Mixed, incl. Basic region leucin zipper, and BED zinc finger: W6MGB6_9ASCO, W6MGI3_9ASCO, W6MIY2_9ASCO, W6MNC4_9ASCO, W6MNL0_9ASCO, W6MPW3_9ASCO
Disinhibition of SNARE formation, and GRIP domain: W6MNR1_9ASCO, W6MQP3_9ASCO, W6MRT2_9ASCO, W6MTH8_9ASCO, W6MXT6_9ASCO
Mixed, incl. RAB geranylgeranylation, and HOPS complex: W6MFH9_9ASCO, W6MFL1_9ASCO, W6MGN0_9ASCO, W6MH93_9ASCO, W6MI85_9ASCO, W6MJB6_9ASCO, W6MJK8_9ASCO, W6MJV8_9ASCO, W6MKV5_9ASCO, W6MLG2_9ASCO, W6MLK2_9ASCO, W6MLL5_9ASCO, W6MMB0_9ASCO, W6MMV1_9ASCO, W6MNF7_9ASCO, W6MPA9_9ASCO, W6MPK9_9ASCO, W6MR22_9ASCO, W6MR28_9ASCO, W6MT65_9ASCO, W6MTV2_9ASCO, W6MU23_9ASCO, W6MU32_9ASCO, W6MWI8_9ASCO, W6MWJ5_9ASCO, W6MX20_9ASCO, W6MX39_9ASCO, W6MXT7_9ASCO
RAB geranylgeranylation, and Mon1-Ccz1 complex: W6MFH9_9ASCO, W6MFL1_9ASCO, W6MI85_9ASCO, W6MJB6_9ASCO, W6MJK8_9ASCO, W6MLK2_9ASCO, W6MMB0_9ASCO, W6MMV1_9ASCO, W6MNF7_9ASCO, W6MPK9_9ASCO, W6MR22_9ASCO, W6MTV2_9ASCO, W6MU23_9ASCO, W6MU32_9ASCO, W6MWI8_9ASCO, W6MX20_9ASCO, W6MXT7_9ASCO
RAB geranylgeranylation, and Mon1-Ccz1 complex: W6MFH9_9ASCO, W6MI85_9ASCO, W6MJB6_9ASCO, W6MLK2_9ASCO, W6MMB0_9ASCO, W6MNF7_9ASCO, W6MR22_9ASCO, W6MU23_9ASCO, W6MU32_9ASCO, W6MWI8_9ASCO, W6MXT7_9ASCO
Rab geranylgeranyltransferase activity, and GDP dissociation inhibitor: W6MI85_9ASCO, W6MMB0_9ASCO, W6MR22_9ASCO, W6MU32_9ASCO, W6MWI8_9ASCO
Mon1-Ccz1 complex, and GDP dissociation inhibitor: W6MFH9_9ASCO, W6MJB6_9ASCO, W6MNF7_9ASCO, W6MU23_9ASCO, W6MXT7_9ASCO
Protein localization to endosome, and TBC/RABGAPs: W6MJK8_9ASCO, W6MMV1_9ASCO, W6MPK9_9ASCO, W6MTV2_9ASCO, W6MX20_9ASCO
HOPS complex, and Vam6/VPS39/TRAP1 family: W6MGN0_9ASCO, W6MH93_9ASCO, W6MJV8_9ASCO, W6MKV5_9ASCO, W6MLG2_9ASCO, W6MLL5_9ASCO, W6MPA9_9ASCO, W6MR28_9ASCO, W6MT65_9ASCO, W6MWJ5_9ASCO, W6MX39_9ASCO
HOPS complex: W6MGN0_9ASCO, W6MKV5_9ASCO, W6MLG2_9ASCO, W6MLL5_9ASCO, W6MPA9_9ASCO, W6MX39_9ASCO
Mixed, incl. Golgi to plasma membrane protein transport, and Dimerisation and cyclophilin-binding domain of Mon2: W6MGM1_9ASCO, W6MGW2_9ASCO, W6MHT8_9ASCO, W6MI06_9ASCO, W6MJM2_9ASCO, W6MNL3_9ASCO, W6MQE7_9ASCO, W6MSY4_9ASCO, W6MV44_9ASCO, W6MWF9_9ASCO, W6MXD2_9ASCO
Golgi transport complex, and Golgi to plasma membrane protein transport: W6MI06_9ASCO, W6MJM2_9ASCO, W6MNL3_9ASCO, W6MWF9_9ASCO, W6MXD2_9ASCO
Dimerisation and cyclophilin-binding domain of Mon2, and Sec7 domain: W6MGW2_9ASCO, W6MHT8_9ASCO, W6MQE7_9ASCO, W6MSY4_9ASCO, W6MV44_9ASCO
COPII-mediated vesicle transport, and Ion homeostasis: W6MFQ7_9ASCO, W6MFT1_9ASCO, W6MG07_9ASCO, W6MG30_9ASCO, W6MGL3_9ASCO, W6MHC7_9ASCO, W6MHY7_9ASCO, W6MJY4_9ASCO, W6MK77_9ASCO, W6MKD9_9ASCO, W6MLK1_9ASCO, W6MMR7_9ASCO, W6MNC6_9ASCO, W6MNG7_9ASCO, W6MNI2_9ASCO, W6MNX3_9ASCO, W6MP24_9ASCO, W6MPJ6_9ASCO, W6MPT3_9ASCO, W6MQ45_9ASCO, W6MRA4_9ASCO, W6MRL5_9ASCO, W6MRQ4_9ASCO, W6MRU9_9ASCO, W6MS72_9ASCO, W6MTD0_9ASCO, W6MTK6_9ASCO, W6MU96_9ASCO, W6MW23_9ASCO, W6MWQ8_9ASCO, W6MXK2_9ASCO, W6MXP9_9ASCO, W6MXR3_9ASCO, W6MXZ1_9ASCO
Mixed, incl. Cargo concentration in the ER, and Ancestral coatomer element 1, Sec16/Sec31: W6MFQ7_9ASCO, W6MFT1_9ASCO, W6MG30_9ASCO, W6MHY7_9ASCO, W6MJY4_9ASCO, W6MMR7_9ASCO, W6MNG7_9ASCO, W6MNI2_9ASCO, W6MP24_9ASCO, W6MPJ6_9ASCO, W6MPT3_9ASCO, W6MQ45_9ASCO, W6MRA4_9ASCO, W6MRL5_9ASCO, W6MRQ4_9ASCO, W6MRU9_9ASCO, W6MS72_9ASCO, W6MU96_9ASCO, W6MW23_9ASCO, W6MXP9_9ASCO, W6MXR3_9ASCO
Cargo concentration in the ER, and Ancestral coatomer element 1, Sec16/Sec31: W6MFQ7_9ASCO, W6MFT1_9ASCO, W6MJY4_9ASCO, W6MMR7_9ASCO, W6MNI2_9ASCO, W6MPJ6_9ASCO, W6MPT3_9ASCO, W6MQ45_9ASCO, W6MRA4_9ASCO, W6MRL5_9ASCO, W6MRQ4_9ASCO, W6MRU9_9ASCO, W6MW23_9ASCO, W6MXP9_9ASCO, W6MXR3_9ASCO
COPII vesicle coat, and Ancestral coatomer element 1, Sec16/Sec31: W6MFQ7_9ASCO, W6MFT1_9ASCO, W6MNI2_9ASCO, W6MQ45_9ASCO, W6MRA4_9ASCO, W6MRL5_9ASCO, W6MRU9_9ASCO, W6MW23_9ASCO, W6MXP9_9ASCO, W6MXR3_9ASCO
COPII vesicle coat: W6MQ45_9ASCO, W6MRA4_9ASCO, W6MW23_9ASCO, W6MXP9_9ASCO, W6MXR3_9ASCO
TRAPP complex: W6MGL3_9ASCO, W6MHC7_9ASCO, W6MK77_9ASCO, W6MLK1_9ASCO, W6MNC6_9ASCO, W6MNX3_9ASCO, W6MTD0_9ASCO, W6MTK6_9ASCO, W6MWQ8_9ASCO, W6MXK2_9ASCO, W6MXZ1_9ASCO
TRAPPIII protein complex: W6MGL3_9ASCO, W6MHC7_9ASCO, W6MK77_9ASCO, W6MNC6_9ASCO, W6MTK6_9ASCO, W6MXK2_9ASCO
Mixed, incl. Clathrin binding, and EH domain: W6MF39_9ASCO, W6MG52_9ASCO, W6MGD7_9ASCO, W6MGK7_9ASCO, W6MH66_9ASCO, W6MHJ7_9ASCO, W6MHK5_9ASCO, W6MI65_9ASCO, W6MIN2_9ASCO, W6MIR3_9ASCO, W6MJJ4_9ASCO, W6MJS8_9ASCO, W6MJV0_9ASCO, W6MKF2_9ASCO, W6MKK4_9ASCO, W6MKX3_9ASCO, W6MMA4_9ASCO, W6MNG3_9ASCO, W6MPD4_9ASCO, W6MPL8_9ASCO, W6MPX4_9ASCO, W6MQ60_9ASCO, W6MQP7_9ASCO, W6MQS2_9ASCO, W6MR37_9ASCO, W6MRA1_9ASCO, W6MRE7_9ASCO, W6MRK1_9ASCO, W6MRM3_9ASCO, W6MS84_9ASCO, W6MTD7_9ASCO, W6MTE4_9ASCO, W6MU89_9ASCO, W6MUD6_9ASCO, W6MUJ3_9ASCO, W6MUK0_9ASCO, W6MUQ9_9ASCO, W6MVG4_9ASCO, W6MWE1_9ASCO, W6MWN8_9ASCO, W6MXI6_9ASCO, W6MY27_9ASCO
Clathrin binding, and EH domain: W6MF39_9ASCO, W6MG52_9ASCO, W6MGD7_9ASCO, W6MGK7_9ASCO, W6MH66_9ASCO, W6MHJ7_9ASCO, W6MI65_9ASCO, W6MIN2_9ASCO, W6MIR3_9ASCO, W6MJJ4_9ASCO, W6MJV0_9ASCO, W6MKF2_9ASCO, W6MKK4_9ASCO, W6MKX3_9ASCO, W6MMA4_9ASCO, W6MNG3_9ASCO, W6MPL8_9ASCO, W6MPX4_9ASCO, W6MQ60_9ASCO, W6MQP7_9ASCO, W6MQS2_9ASCO, W6MR37_9ASCO, W6MRE7_9ASCO, W6MRK1_9ASCO, W6MRM3_9ASCO, W6MTD7_9ASCO, W6MU89_9ASCO, W6MUD6_9ASCO, W6MUJ3_9ASCO, W6MUQ9_9ASCO, W6MVG4_9ASCO, W6MWN8_9ASCO, W6MXI6_9ASCO, W6MY27_9ASCO
Clathrin binding, and EH domain: W6MF39_9ASCO, W6MH66_9ASCO, W6MIN2_9ASCO, W6MJJ4_9ASCO, W6MJV0_9ASCO, W6MMA4_9ASCO, W6MNG3_9ASCO, W6MPL8_9ASCO, W6MQ60_9ASCO, W6MQS2_9ASCO, W6MRE7_9ASCO, W6MTD7_9ASCO, W6MU89_9ASCO, W6MUD6_9ASCO, W6MUQ9_9ASCO, W6MVG4_9ASCO, W6MWN8_9ASCO
